Prephenate biosynthesis in Paecilomyces variotii

Class: Metabolic intermediate biosynthesis. Proteins placed by automatic annotation (unreviewed entries).

Sub-pathway: prephenate from chorismate
Step 1 of 1: chorismate mutase (EC 5.4.99.5). Genes: C8Q69DRAFT_394896 (A0A443I7S1)
  chorismate = prephenate [RHEA:13897]
